Glyoxylate cycle in Wallemia mellicola CBS 633.66

Class: Carbohydrate metabolism. Proteins placed by automatic annotation (unreviewed entries).

Sub-pathway: (S)-malate from isocitrate
Step 2 of 2: malate synthase (EC 2.3.3.9). Genes: WALSEDRAFT_60992 (I4Y8K4)
  glyoxylate + acetyl-CoA + H2O = (S)-malate + CoA + H(+) [RHEA:18181]
